# Vibrio cholerae O1 biovar El Tor str. N16961

Carbohydrate-active enzymes of this genome, by CAZy family (locus or protein name [GenBank protein]).
Taxonomy ID: 243277
Lineage: cellular organisms; Bacteria; Pseudomonadati; Pseudomonadota; Gammaproteobacteria; Vibrionales; Vibrionaceae; Vibrio; Vibrio cholerae; Vibrio cholerae O1; Vibrio cholerae O1 biovar El Tor
Glycoside Hydrolases (GH) in 33 proteins; GlycosylTransferases (GT) in 22 proteins; Polysaccharide Lyases (PL) in 1 proteins; Carbohydrate Esterases (CE) in 5 proteins; Auxiliary Activitys (AA) in 2 proteins; Carbohydrate-Binding Modules (CBM) in 17 proteins

GH1 (1): VC1558 [AAF94712.1]
GH3 (1): β-N-acetylhexosaminidase (NagZ; VC0692) [AAF93857.1]
GH4 (1): VC1284 [AAF94443.1]
GH9 (1): β-glucosidase / β-glucosaminidase (BglA; VC0615) [AAF93781.1]
GH13 (3): VCA0860 [AAF96758.1]; VCA0250 [AAF96161.1]; VC0911 (TreC) [AAF94073.1]
GH18+CBM5 (2): chitinase (ChiA2;VCA0027) [AAF95941.1]; VC1073 [AAF94232.1]
GH19+CBM5 (1): VC0769 [AAF93934.1]
GH20 (2): VC2217 [AAF95361.1]; VC0613 [AAF93779.1]
GH23 (3): VC0700 [AAF93865.1]; VC0866 [AAF94028.1]; VC0450 [AAF93623.1]
GH23+CBM50+CBM50+CBM50 (1): VC2237 [AAF95381.1]
GH32 (1): VCA0655 [AAF96556.1]
GH36 (2): VC1690 (fragment) [AAF94840.1]; VC_1689 (fragment) [AAF94839.1]
GH73 (1): VC2192 (FlgJ) [AAF95337.1]
GH77 (1): VCA0014 [AAF95928.1]
GH94 (1): VC0612 [AAF93778.1]
GH102 (1): VC2312 [AAF95456.1]
GH103 (1): VC_1956 [AAF95104.1]
GH186 (1): VC_1288 [AAF94447.1]
GHnc (3): VC1430 [AAF94587.1]; VC_2017 [AAF95165.1]; VC_0948 [AAF94110.1]
GT1 (1): VC_2487 [AAF95629.1]
GT2 (2): VC1287 [AAF94446.1]; VC0224 [AAF93400.1]
GT4 (3): VC0925 (VpsI) [AAF94087.1]; VC0920 (VpsD) [AAF94082.1]; VC0259 [AAF93434.1]
GT4+CE4 (1): VC0239 [AAF93415.1]
GT5 (1): VC1726 [AAF94876.1]
GT9 (3): VC0236 [AAF93412.1]; VC0225 [AAF93401.1]; VC0223 [AAF93399.1]
GT19 (1): VC2247 [AAF95391.1]
GT26 (1): VC0927 (VpsK) [AAF94089.1]
GT28 (1): VC2401 [AAF95544.1]
GT30 (1): VC0233 [AAF93409.1]
GT32 (1): VC0234 [AAF93410.1]
GT35 (1): VCA0013 [AAF95927.1]
GT51 (2): VC2635 [AAF95776.1]; VC0602 [AAF93769.1]
GT119 (2): VC_2402 [AAF95545.1]; VC0949 / VC_0949 [AAF94111.1]
GT121 (1): VC_0237 [AAF93413.1]
PLnc (1): [VPS] α-1,4-polysaccharide lyase (RbmB; RbmBVc; VC_0929; VC_0929) [AAF94091.1]
CE4+CBM12+CBM12 (1): chitin oligosaccharide deacetylase (Cod;VcCDA;VC1280) [AAF94439.1]
CE9 (2): VC1783 [AAF94932.1]; VC0994 (NagA) [AAF94155.1]
CE11 (1): VC2396 [AAF95539.1]
AA10+CBM5 (1): VCA0140 [AAF96053.1]
AA10+CBM73 (1): lytic chitin monooxygenase / N-acetylglucosamine-binding protein A (GbpA; VcGbpA; VcAA10B; VcLPMO10B; VCA0811) [AAF96709.1]
CBM5+CBM73+GH18 (1): VC1952 [AAF95100.1]
CBM5+GH18 (1): VCA0700 [AAF96599.1]
CBM40+GH33+CBMnc+GH33 (1): VC1784 [AAF94933.1]
CBM48+GH13 (2): VCA1029 (GlgX) [AAF96925.1]; VCA0016 [AAF95930.1]
CBM50 (2): VC_0533 [AAF93701.1]; VC_0047 [AAF93225.1]
CBM50+CBM50+CBM50 (1): VC0344 [AAF93517.1]